Organism: Spirosoma endbachense. Proteins placed by automatic annotation (unreviewed entries).

Member: glutathione gamma-glutamate hydrolase (EC 3.4.19.13); gamma-glutamyltransferase (EC 2.3.2.2). Genes: ggt (GJR95_09020, A0A6P1VR26)
  glutathione + H2O = L-cysteinylglycine + L-glutamate [RHEA:28807]
  an N-terminal (5-L-glutamyl)-[peptide] + an alpha-amino acid = 5-L-glutamyl amino acid + an N-terminal L-alpha-aminoacyl-[peptide] [RHEA:23904]
  an S-substituted glutathione + H2O = an S-substituted L-cysteinylglycine + L-glutamate [RHEA:59468]
Member: glutathione gamma-glutamate hydrolase (EC 3.4.19.13); gamma-glutamyltransferase (EC 2.3.2.2). Genes: ggt (GJR95_00050, A0A6P1VJP3)
  glutathione + H2O = L-cysteinylglycine + L-glutamate [RHEA:28807]
  an S-substituted glutathione + H2O = an S-substituted L-cysteinylglycine + L-glutamate [RHEA:59468]
  an N-terminal (5-L-glutamyl)-[peptide] + an alpha-amino acid = 5-L-glutamyl amino acid + an N-terminal L-alpha-aminoacyl-[peptide] [RHEA:23904]
Member: glutathione gamma-glutamate hydrolase (EC 3.4.19.13); gamma-glutamyltransferase (EC 2.3.2.2). Genes: ggt (GJR95_22825, A0A6P1W933)
  an S-substituted glutathione + H2O = an S-substituted L-cysteinylglycine + L-glutamate [RHEA:59468]
  glutathione + H2O = L-cysteinylglycine + L-glutamate [RHEA:28807]
  an N-terminal (5-L-glutamyl)-[peptide] + an alpha-amino acid = 5-L-glutamyl amino acid + an N-terminal L-alpha-aminoacyl-[peptide] [RHEA:23904]

Pathway: glutathione metabolism (sulfur metabolism) in Spirosoma endbachense.
